Pathway: Valine, leucine and isoleucine degradation - Stratiformator vulcanicus
KEGG pathway svp00280
Organism: Stratiformator vulcanicus (Prokaryotes > Bacteria > Planctomycetota > Stratiformator)
The steps and any description are KEGG's general ones. This genome's genes are matched to them by orthology.
Only part of this genome's gene assignments is listed here.
Class: Metabolism > Amino acid metabolism

[Reactions]
* L-Leucine <=> 4-Methyl-2-oxopentanoate. L-Leucine + 2-Oxoglutarate <=> 4-Methyl-2-oxopentanoate + L-Glutamate (R01090, EC 2.6.1.42). Catalysed by branched-chain amino acid aminotransferase: ilvE_1 (Pan189_16560), ilvE_2 (Pan189_25650).
* Enzyme N6-(dihydrolipoyl)lysine => Enzyme N6-(lipoyl)lysine. Enzyme N6-(dihydrolipoyl)lysine + NAD+ <=> Enzyme N6-(lipoyl)lysine + NADH + H+ (R07618, EC 1.8.1.4). Catalysed by dihydrolipoyl dehydrogenase: lpdA (Pan189_15200), lpd (Pan189_42800).
* (S)-2-Methylbutanoyl-CoA => 2-Methylbut-2-enoyl-CoA. (S)-2-Methylbutanoyl-CoA + Acceptor <=> 2-Methylbut-2-enoyl-CoA + Reduced acceptor (R03172, EC 1.3.8.1). Catalysed by butyryl-CoA dehydrogenase: mmgC (Pan189_01330).
* 2-Methylbut-2-enoyl-CoA => (2S,3S)-3-Hydroxy-2-methylbutanoyl-CoA. (2S,3S)-3-Hydroxy-2-methylbutanoyl-CoA <=> 2-Methylbut-2-enoyl-CoA + H2O (R04204, EC 4.2.1.17). Catalysed by 3-hydroxyacyl-CoA dehydrogenase / enoyl-CoA hydratase / 3-hydroxybutyryl-CoA epimerase: fadJ (Pan189_01340).
* (2S,3S)-3-Hydroxy-2-methylbutanoyl-CoA <=> 2-Methylacetoacetyl-CoA. (2S,3S)-3-Hydroxy-2-methylbutanoyl-CoA + NAD+ <=> 2-Methylacetoacetyl-CoA + NADH + H+ (R04203, EC 1.1.1.35). Catalysed by 3-hydroxyacyl-CoA dehydrogenase / enoyl-CoA hydratase / 3-hydroxybutyryl-CoA epimerase: fadJ.
* 2-Methylacetoacetyl-CoA => Propanoyl-CoA + Acetyl-CoA. Propanoyl-CoA + Acetyl-CoA <=> CoA + 2-Methylacetoacetyl-CoA (R00927, EC 2.3.1.16). Catalysed by acetyl-CoA acyltransferase: thlA (Pan189_01350).
* Acetyl-CoA <=> Acetoacetyl-CoA. 2 Acetyl-CoA <=> CoA + Acetoacetyl-CoA (R00238, EC 2.3.1.16, 2.3.1.9). Catalysed by acetyl-CoA C-acetyltransferase: thlA.
* 2-Methylpropanoyl-CoA => 2-Methylprop-2-enoyl-CoA. 2-Methylpropanoyl-CoA + Acceptor <=> 2-Methylprop-2-enoyl-CoA + Reduced acceptor (R02661, EC 1.3.8.1). Catalysed by butyryl-CoA dehydrogenase: mmgC.
* 2-Methylprop-2-enoyl-CoA => (S)-3-Hydroxyisobutyryl-CoA. 2-Methylprop-2-enoyl-CoA + H2O <=> (S)-3-Hydroxyisobutyryl-CoA (R04224, EC 4.2.1.17). Catalysed by 3-hydroxyacyl-CoA dehydrogenase / enoyl-CoA hydratase / 3-hydroxybutyryl-CoA epimerase: fadJ.
* (S)-Methylmalonate semialdehyde => Methylmalonate. (S)-Methylmalonate semialdehyde + NAD+ + H2O <=> Methylmalonate + NADH + H+ (R03869, EC 1.2.1.3). Catalysed by aldehyde dehydrogenase (NAD+): betB (Pan189_20410).
* 3-Methylcrotonyl-CoA <=> 3-Hydroxyisovaleryl-CoA. 3-Hydroxyisovaleryl-CoA <=> 3-Methylcrotonyl-CoA + H2O (R04137, EC 4.2.1.17). Catalysed by 3-hydroxyacyl-CoA dehydrogenase / enoyl-CoA hydratase / 3-hydroxybutyryl-CoA epimerase: fadJ.
* L-Valine <=> 3-Methyl-2-oxobutanoic acid. L-Valine + 2-Oxoglutarate <=> 3-Methyl-2-oxobutanoic acid + L-Glutamate (R01214, EC 2.6.1.42). Catalysed by branched-chain amino acid aminotransferase: ilvE_1, ilvE_2.
* 2-Methyl-3-oxopropanoate => Propanoyl-CoA. 2-Methyl-3-oxopropanoate + CoA + NAD+ <=> Propanoyl-CoA + CO2 + NADH + H+ (R00922, EC 1.2.1.27). Catalysed by malonate-semialdehyde dehydrogenase (acetylating) / methylmalonate-semialdehyde dehydrogenase: mmsA (Pan189_26440).
* L-Isoleucine <=> (S)-3-Methyl-2-oxopentanoic acid. L-Isoleucine + 2-Oxoglutarate <=> (S)-3-Methyl-2-oxopentanoic acid + L-Glutamate (R02199, EC 2.6.1.42). Catalysed by branched-chain amino acid aminotransferase: ilvE_1, ilvE_2.
